MapMan bin: Vesicle trafficking > post-Golgi trafficking > vesicle tethering > RAB-GTPase membrane association > RAB-GTPase geranylgeranyltransferase (RGT) complex > subunit beta
Species: Micromonas commoda
Database: MapMan bin assignment (PLAZA 5.0)
Identifier: 22.3.4.4.1.2
Parent bin: Vesicle trafficking > post-Golgi trafficking > vesicle tethering > RAB-GTPase membrane association > RAB-GTPase geranylgeranyltransferase (RGT) complex

Genes assigned to this bin (1):
- MCO02G125
